Solute transport > carrier-mediated transport > CDF superfamily > CDF family > zinc cation transporter (Zn-CDF)
Saccharum spontaneum, MapMan bin assignment (PLAZA 5.0)

Identifier: 24.2.9.2.3
Parent bin: Solute transport > carrier-mediated transport > CDF superfamily > CDF family

Genes assigned to this bin (6):
Sspon.04G0000170-1P, Sspon.04G0023190-1B, Sspon.06G0022300-1B, Sspon.07G0026890-1B, Sspon.07G0026890-2C, Sspon.07G0026890-3D
